Oxidative Phosphorylation in Methyloceanibacter methanicus R 67174
Subsystem of EMBL GEMs Methyloceanibacter methanicus R 67174, a genome-scale metabolic model of Methyloceanibacter methanicus R 67174. It holds 17 reactions and 20 genes.
The model file names no subsystems; reactions are grouped by the subsystem or pathway that their identifiers have in BiGG, VMH, KEGG or MetaCyc, so a group may be only a fragment of its pathway.

1. Cytochrome oxidase bd (ubiquinol-8: 2 protons) (CYTBD)
   2 H+ [cytosol] + 0.5 O2 [cytosol] + Ubiquinol-8 [cytosol] => H2O [cytosol] + Ubiquinone-8 [cytosol] + 2 H+ [extracellular space]
   Genes: WP_069437353.1 and WP_069437354.1

2. Cytochrome oxidase bd (ubiquinol-8: 2 protons) (periplasm) (CYTBDpp)
   2 H+ [cytosol] + 0.5 O2 [cytosol] + Ubiquinol-8 [cytosol] => H2O [cytosol] + Ubiquinone-8 [cytosol] + 2 H+ [periplasm]
   Genes: WP_069437353.1 and WP_069437354.1

3. Glycerol-3-phosphate dehydrogenase (ubiquinone-8) (G3PD5)
   Glycerol 3-phosphate + Ubiquinone-8 => Dihydroxyacetone phosphate + Ubiquinol-8  (cytosol)
   Genes: WP_069437163.1

4. Glucose dehydrogenase (ubiquinone-8 as acceptor) (periplasm) (GLCDpp)
   Ubiquinone-8 [cytosol] + D-Glucose [periplasm] + H2O [periplasm] => Ubiquinol-8 [cytosol] + D-Gluconate [periplasm] + H+ [periplasm]
   Genes: WP_083240352.1

5. L-Lactate dehydrogenase (ubiquinone) (L_LACD2), EC 1.1.2.3
   L-Lactate + Ubiquinone-8 => Pyruvate + Ubiquinol-8  (cytosol)
   Genes: WP_083240510.1

6. NADPH Quinone Reductase (Ubiquinone-8) (NADPHQR2)
   H+ + NADPH + Ubiquinone-8 => NADP+ + Ubiquinol-8  (cytosol)
   Genes: WP_069438158.1

7. NAD transhydrogenase (NADTRHD), EC 1.6.1.3
   NAD+ + NADPH => NADH + NADP+  (cytosol)
   Genes: WP_069435898.1 or (WP_069437114.1 and WP_069437115.1)

8. QRr
   H+ + NADPH + Ubiquinone => NADP+ + Ubiquinol  (cytosol)
   Genes: WP_069437098.1

9. NAD(P) transhydrogenase (THD2), EC 1.6.1.1
   NADH [cytosol] + NADP+ [cytosol] + 2 H+ [extracellular space] => 2 H+ [cytosol] + NAD+ [cytosol] + NADPH [cytosol]
   Genes: WP_069437114.1 and WP_069437115.1

10. NAD(P) transhydrogenase (periplasm) (THD2pp), EC 1.6.1.1
   NADH [cytosol] + NADP+ [cytosol] + 2 H+ [periplasm] => 2 H+ [cytosol] + NAD+ [cytosol] + NADPH [cytosol]
   Genes: WP_069437114.1 and WP_069437115.1

11. Thioredoxin reductase (NADPH) (TRDR), EC 1.8.1.9
   H+ + NADPH + Oxidized thioredoxin => NADP+ + Reduced thioredoxin  (cytosol)
   Genes: WP_069436101.1 or WP_069437470.1 or WP_069437536.1 or WP_083240695.1 or (WP_069436101.1 and WP_083240695.1) or (WP_069436677.1 and WP_083240695.1)

12. CYO1a
   2 H+ [cytosol] + 2 Ferricytochrome c [cytosol] + Ubiquinol [cytosol] => 2 H+ [extracellular space] + 2 Ferrocytochrome c C42H53FeN8O6S2 [cytosol] + Ubiquinone [cytosol]

13. CYO1b
   0.5 O2 + 2 Ferrocytochrome c C42H53FeN8O6S2 => H2O + 2 Ferricytochrome c  (cytosol)
   Genes: WP_069436359.1 and WP_069436360.1 and WP_069436362.1 and WP_069436363.1

14. Cytochrome oxidase bd (menaquinol-8: 2 protons) (periplasm) (CYTBD2pp)
   2 H+ [cytosol] + Menaquinol 8 [cytosol] + 0.5 O2 [cytosol] => H2O [cytosol] + Menaquinone 8 [cytosol] + 2 H+ [periplasm]
   Genes: WP_069437353.1 and WP_069437354.1

15. L-Lactate dehydrogenase (menaquinone) (L_LACD3), EC 1.1.2.3
   L-Lactate + Menaquinone 8 => Menaquinol 8 + Pyruvate  (cytosol)
   Genes: WP_083240510.1

16. NADH dehydrogenase (menaquinone-8 & 0 protons) (NADH10)
   H+ + Menaquinone 8 + NADH => Menaquinol 8 + NAD+  (cytosol)
   Genes: WP_069435786.1

17. NADPH Quinone Reductase (Menaquinone-8) (NADPHQR3)
   H+ + Menaquinone 8 + NADPH => Menaquinol 8 + NADP+  (cytosol)
   Genes: WP_069435786.1